Organism: Oikopleura dioica. Proteins placed by automatic annotation (unreviewed entries).

Sub-pathway: N-acetyl-alpha-D-glucosamine 1-phosphate from alpha-D-glucosamine 6-phosphate (route I)
Step 1 of 2: glucosamine-phosphate N-acetyltransferase (EC 2.3.1.4). Genes: GSOID_T00001960001 (E4XS12)
  D-glucosamine 6-phosphate + acetyl-CoA = N-acetyl-D-glucosamine 6-phosphate + CoA + H(+) [RHEA:10292]
Step 2 of 2: phosphoacetylglucosamine mutase (EC 5.4.2.3). Genes: GSOID_T00017496001 (E4X2M0)
  N-acetyl-alpha-D-glucosamine 1-phosphate = N-acetyl-D-glucosamine 6-phosphate [RHEA:23804]

Sub-pathway: alpha-D-glucosamine 6-phosphate from D-fructose 6-phosphate
Step 1 of 1: glutamine--fructose-6-phosphate transaminase (isomerizing) (EC 2.6.1.16). Genes: GSOID_T00000221001 (E4WR48), GSOID_T00017509001 (E4X2N2)
  D-fructose 6-phosphate + L-glutamine = D-glucosamine 6-phosphate + L-glutamate [RHEA:13237]

Pathway: UDP-N-acetyl-alpha-D-glucosamine biosynthesis (nucleotide-sugar biosynthesis) in Oikopleura dioica.
